Organism: Pan troglodytes

Receptors in cell-cell communication lists:
1. ROBO4: listed by ConnectomeDB2025; inferred from the human pair; PMID 29786451
2. TLR2 (Toll-like receptor 2): listed by ConnectomeDB2025; inferred from the human pair; PMID 26885373
3. TLR4: listed by ConnectomeDB2025; inferred from the human pair; PMID 19965653

Ligand: ANXA2